Pathway: Mannose type O-glycan biosynthesis - Montipora foliosa
KEGG pathway mfoo00515
Organism: Montipora foliosa (Eukaryotes > Animals > other Eumetazoa > Cnidarians)
The steps and any description are KEGG's general ones. This genome's genes are matched to them by orthology.
Only part of this genome's gene assignments is listed here.
Class: Metabolism > Glycan biosynthesis and metabolism

Biosynthesis of mammalian O-mannosyl glycans is initiated by the transfer of mannose from mannose-P-Dol to serine or threonine residue, followed by extensions with N-acetylglucosamine (GlcNAc) and galactose (Gal) to generate core M1, M2 and M3 glycans. Core M1 and M2 glycans can then be further attached by fucose residues, sialic acid terminals and sulfatded glucuroinc acid terminals. Core M3 glycan is involved in the synthesis of alpha-dystroglycan, a heavily glycosylated protein found in muscle and brain tissues. Core M3 glycan contains a tandem repeat of ribitol 5-phosphate (Rbo5P) and -alpha3-GlcA-beta3-Xyl- repeating structures. Defects of genes encoding core glycans and modified core M3 glycans are associated with various congenital diseases, such as muscular dystrophies caused by reduced O-mannosylation of alpha-dystroglycan in skeletal muscles.

O-glycan biosynthesis, mannose type (core M3) (module M00872, partly present):
1) Dolichyl phosphate D-mannose + [Protein]-L-serine => (Man)1 (Ser/Thr)1. Dolichyl phosphate D-mannose + [Protein]-L-serine <=> Dolichyl phosphate + G13027 (R07620, EC 2.4.1.109). Catalysed by dolichyl-phosphate-mannose-protein mannosyltransferase: 137993508.
2) (Man)1 (Ser/Thr)1 => (GlcNAc)1 (Man)1 (Ser/Thr)1. UDP-N-acetyl-D-glucosamine + G13027 <=> UDP + G13087 (R11407, EC 2.4.1.312). Catalysed by protein O-mannose beta-1,4-N-acetylglucosaminyltransferase: 137996352.
3) (GlcNAc)1 (Man)1 (Ser/Thr)1 => O-mannose core M3. G13087 + UDP-N-acetyl-D-galactosamine <=> O-mannose core M3 + UDP (R12292, EC 2.4.1.313). Catalysed by beta-1,3-N-acetylgalactosaminyltransferase 2: 137972712.
4) O-mannose core M3 => Phospho-core M3. Reaction R12293.
5) New starting compound: CTP + D-Ribitol 5-phosphate => CDP-ribitol. CTP + D-Ribitol 5-phosphate <=> Diphosphate + CDP-ribitol (R02921, EC 2.7.7.40). Catalysed by D-ribitol-5-phosphate cytidylyltransferase: 137967447.
6) CDP-ribitol + Phospho-core M3 => (GalNAc)1 (GlcNAc)1 (Man)1 (Rib-ol)1 (P)2 (Ser/Thr)1. Phospho-core M3 + CDP-ribitol <=> G13093 + CMP (R12294, EC 2.7.8.-). Catalysed by fukutin: 137973307.
7) (GalNAc)1 (GlcNAc)1 (Man)1 (Rib-ol)1 (P)2 (Ser/Thr)1 => (GalNAc)1 (GlcNAc)1 (Man)1 (Rib-ol)2 (P)3 (Ser/Thr)1. G13093 + CDP-ribitol <=> G13094 + CMP (R12295, EC 2.7.8.-). Catalysed by fukutin-related protein: 137985042.
8) (GalNAc)1 (GlcNAc)1 (Man)1 (Rib-ol)2 (P)3 (Ser/Thr)1 => (GalNAc)1 (GlcNAc)1 (Man)1 (Rib-ol)2 (Xyl)1 (P)3 (Ser/Thr)1. UDP-D-xylose + G13094 <=> UDP + G13095 (R12244, EC 2.4.2.61). Catalysed by alpha-dystroglycan beta1,4-xylosyltransferase: 137973078.
9) (GalNAc)1 (GlcNAc)1 (Man)1 (Rib-ol)2 (Xyl)1 (P)3 (Ser/Thr)1 => (GalNAc)1 (GlcA)1 (GlcNAc)1 (Man)1 (Rib-ol)2 (Xyl)1 (P)3 (Ser/Thr)1. G13095 + UDP-D-glucuronate <=> G13096 + UDP (R12296, EC 2.4.1.-). Catalysed by beta-1,4-glucuronyltransferase 1: 138005592.
10) (GalNAc)1 (GlcA)1 (GlcNAc)1 (Man)1 (Rib-ol)2 (Xyl)1 (P)3 (Ser/Thr)1 => (GalNAc)1 (GlcA)1 (GlcNAc)1 (Man)1 (Rib-ol)2 (Xyl)2 (P)3 (Ser/Thr)1. G13096 + UDP-D-xylose <=> G13097 + UDP (R12297, EC 2.4.2.-). Catalysed by glycosyltransferase-like protein LARGE: 137970950.
11) (GalNAc)1 (GlcA)1 (GlcNAc)1 (Man)1 (Rib-ol)2 (Xyl)2 (P)3 (Ser/Thr)1 => (GalNAc)1 (GlcA)2 (GlcNAc)1 (Man)1 (Rib-ol)2 (Xyl)2 (P)3 (Ser/Thr)1. G13097 + UDP-D-glucuronate <=> G13098 + UDP (R12298, EC 2.4.1.-). Catalysed by glycosyltransferase-like protein LARGE: 137970950.

Further reactions:
  (Man)1 (Ser/Thr)1 => (GlcNAc)1 (Man)1 (Ser/Thr)1. UDP-N-acetyl-D-glucosamine + G13027 <=> UDP + G13026 (R07619, EC 2.4.1.-). Catalysed by beta-1,2-N-acetylglucosaminyltransferase: 137985639, 137985640.

Other genes on the map:
  137990819: carbohydrate 3-sulfotransferase 10 [K09674; EC 2.8.2.-]
